Solute transport > carrier-mediated transport > DMT superfamily > NST-TPT group > nucleotide sugar transporter (UTR7)
Micromonas commoda, MapMan bin assignment (PLAZA 5.0)

Identifier: 24.2.1.1.8
Parent bin: Solute transport > carrier-mediated transport > DMT superfamily > NST-TPT group

Genes assigned to this bin (3):
- MCO03G381
- MCO09G133
- MCO11G920
